# Cell cycle organisation > mitosis and meiosis > sister chromatid separation > cohesin loading > adherin-recruiting kinase (CDC7)

Organism: Oryza sativa Kitaake
Source: MapMan bin assignment (PLAZA 5.0)

Genes assigned to this bin (1):
- OsKitaake10g193500

Identifier: 13.3.4.2.2
Parent bin: Cell cycle organisation > mitosis and meiosis > sister chromatid separation > cohesin loading
